Organism: Thalassospira profundimaris. Proteins placed by automatic annotation (unreviewed entries).

Member: tRNA (guanine(46)-N(7))-methyltransferase (EC 2.1.1.33). Genes: trmB (TH30_01400, A0A367X5Q3), trmB (TH25_00480, A0A367XJR1)
  guanosine(46) in tRNA + S-adenosyl-L-methionine = N(7)-methylguanosine(46) in tRNA + S-adenosyl-L-homocysteine [RHEA:42708]

Pathway: N(7)-methylguanine-tRNA biosynthesis (trna modification) in Thalassospira profundimaris.
